Tetrahydrofolylpolyglutamate biosynthesis in Rhizoclosmatium globosum

Class: Cofactor biosynthesis. Proteins placed by automatic annotation (unreviewed entries).

Member: tetrahydrofolate synthase (EC 6.3.2.17). Genes: BCR33DRAFT_816426 (A0A1Y2CC89)
  (6S)-5,6,7,8-tetrahydrofolyl-(gamma-L-Glu)(n) + L-glutamate + ATP = (6S)-5,6,7,8-tetrahydrofolyl-(gamma-L-Glu)(n+1) + ADP + phosphate + H(+) [RHEA:10580]
Member: dihydrofolate synthase (EC 6.3.2.12). Genes: BCR33DRAFT_722142 (A0A1Y2BNL2)
  7,8-dihydropteroate + L-glutamate + ATP = 7,8-dihydrofolate + ADP + phosphate + H(+) [RHEA:23584]
